Carbohydrate-active enzymes of one genome, by CAZy family (locus or protein name [GenBank protein]).
Glycoside Hydrolases (GH) in 64 proteins; GlycosylTransferases (GT) in 45 proteins; Polysaccharide Lyases (PL) in 1 proteins; Carbohydrate Esterases (CE) in 5 proteins; Carbohydrate-Binding Modules (CBM) in 14 proteins

GH1
  D0896_04485 [AXS43660.1]
  D0896_06940 [AXS44120.1]
  D0896_08600 [AXS44419.1]
  D0896_05605 [AXS43872.1]
  D0896_04070 [AXS43582.1]
  D0896_18260 [AXS46196.1]
  D0896_12210 [AXS45074.1]
  D0896_05515 [AXS43855.1]
GH2
  D0896_14035 [AXS45413.1]
GH3
  D0896_16840 [AXS45943.1]
  D0896_08640 (BglX) [AXS44426.1]
GH4
  D0896_00105 [AXS42847.1]
  D0896_00475 [AXS42919.1]
  D0896_13630 [AXS45337.1]
  D0896_15880 [AXS45762.1]
  D0896_15495 [AXS45688.1]
  D0896_24140 [AXS47964.1]
  D0896_24875 [AXS47382.1]
GH5+CBM35
  D0896_05510 [AXS43854.1]
GH8
  D0896_01240 [AXS43058.1]
  D0896_01200 [AXS43051.1]
GH13
  D0896_00935 [AXS43005.1]
  D0896_12845 [AXS45192.1]
  D0896_09450 [AXS44568.1]
  D0896_24130 (TreC) [AXS47245.1]
GH18
  D0896_16055 [AXS45796.1]
GH19
  D0896_08160 [AXS44337.1]
GH23
  D0896_06615 (MltF) [AXS44056.1]
  D0896_10950 [AXS44841.1]
  D0896_10070 [AXS44681.1]
  D0896_25195 [AXS47442.1]
  D0896_03730 [AXS43516.1]
  D0896_22930 [AXS47952.1]
GH23+CBM50+CBM50
  D0896_21680 [AXS46807.1]
GH24
  D0896_10850 [AXS47832.1]
  D0896_15290 [AXS45651.1]
  D0896_16490 [AXS45879.1]
  D0896_06195 [AXS43979.1]
GH31
  D0896_00465 [AXS42917.1]
  D0896_18230 [AXS46191.1]
GH32
  D0896_04425 [AXS47780.1]
  D0896_20115 [AXS46524.1]
GH36
  D0896_26500 [AXS47668.1]
GH37
  D0896_01310 (TreF) [AXS43070.1]
  D0896_10080 [AXS44683.1]
GH42
  D0896_20540 [AXS46600.1]
  D0896_24325 [AXS47282.1]
GH43
  D0896_22265 [AXS46910.1]
GH43+CBM91
  D0896_03600 [AXS43496.1]
  D0896_23695 [AXS47170.1]
GH53
  D0896_20545 [AXS46601.1]
GH77
  D0896_01760 [AXS43155.1]
GH102
  D0896_04850 [AXS43730.1]
GH103
  D0896_05690 [AXS43889.1]
GH105
  D0896_09615 [AXS44597.1]
GH186
  D0896_17060 [AXS45984.1]
  D0896_12300 [AXS45092.1]
GHnc
  D0896_00945 [AXS43006.1]
  D0896_16885 (YceG) [AXS47886.1]
GT2
  D0896_00690 [AXS42959.1]
  D0896_00765 [AXS42972.1]
  D0896_00700 [AXS42961.1]
  D0896_01180 (BcsA) [AXS43047.1]
  D0896_01445 [AXS43092.1]
  D0896_01230 [AXS43057.1]
  D0896_09075 [AXS44505.1]
  D0896_17055 (MdoH) [AXS45983.1]
  D0896_09055 [AXS44501.1]
  D0896_09065 [AXS44503.1]
  D0896_24825 (PgaC) [AXS47373.1]
GT4
  D0896_00710 [AXS42963.1]
  D0896_00705 [AXS42962.1]
  D0896_08985 (WcaI) [AXS44489.1]
  D0896_17475 [AXS46052.1]
  D0896_08965 [AXS44485.1]
  D0896_09060 [AXS44502.1]
GT4+GT2
  D0896_23715 [AXS47173.1]
GT5
  D0896_01705 [AXS43144.1]
GT9
  D0896_00745 (RfaF) [AXS42968.1]
  D0896_00740 (RfaC) [AXS42967.1]
  D0896_00715 (RfaQ) [AXS42964.1]
  D0896_16150 [AXS45815.1]
  D0896_00725 (fragment) [AXS47754.1]
GT19
  D0896_21840 [AXS46829.1]
GT20
  D0896_09600 [AXS44594.1]
GT26
  D0896_26010 [AXS47580.1]
GT28
  D0896_22365 [AXS46930.1]
GT30
  D0896_00695 [AXS42960.1]
GT35
  D0896_01710 [AXS43145.1]
  D0896_01755 [AXS43154.1]
GT51
  D0896_01855 [AXS43172.1]
  D0896_22000 [AXS46860.1]
  D0896_06785 [AXS44089.1]
  D0896_02630 [AXS43314.1]
GT56
  D0896_26020 [AXS47582.1]
GT73
  D0896_00735 [AXS42966.1]
GT83
  D0896_01460 [AXS43095.1]
GT111+GT8
  D0896_09045 [AXS44499.1]
GT119
  D0896_22370 (FtsW) [AXS46931.1]
  D0896_19235 (RodA) [AXS46359.1]
GT120
  D0896_26015 [AXS47581.1]
GT121
  D0896_00730 [AXS47755.1]
PL22
  D0896_04400 [AXS43644.1]
CE4
  D0896_13100 (PuuE) [AXS45241.1]
CE4+GH153
  D0896_24820 (PgaB) [AXS47968.1]
CE8
  D0896_18585 [AXS46258.1]
CE9
  D0896_19065 [AXS46335.1]
CE11
  D0896_22335 [AXS46924.1]
CBM34+GH13
  D0896_21030 [AXS46692.1]
CBM41+CBM48+GH13
  D0896_22020 (PulA) [AXS46863.1]
CBM48+GH13
  D0896_01695 (GlgX) [AXS43142.1]
  D0896_01690 [AXS43141.1]
CBM50
  D0896_04140 [AXS43596.1]
  D0896_05170 (NlpD) [AXS43791.1]
  D0896_09705 (MepM) [AXS44615.1]
  D0896_13445 (LysM) [AXS45304.1]
  D0896_10260 [AXS44716.1]

This is Klebsiella pneumoniae INF206-sc-2280074.